Organism: Mongoliibacter ruber. Proteins placed by automatic annotation (unreviewed entries).

Sub-pathway: L-homocysteine from O-succinyl-L-homoserine
Step 1 of 1. Genes: metZ (CLW00_10695, A0A2T0WLC1)
  O-succinyl-L-homoserine + hydrogen sulfide = L-homocysteine + succinate [RHEA:27826]

Sub-pathway: L-homoserine from L-aspartate
Step 1 of 3: aspartate kinase (EC 2.7.2.4). Genes: CLW00_10993 (A0A2T0WHS3), CLW00_103401 (A0A2T0WRH4)
  L-aspartate + ATP = 4-phospho-L-aspartate + ADP [RHEA:23776]
Step 1 of 3: aspartate kinase (EC 2.7.2.4); homoserine dehydrogenase (EC 1.1.1.3). Genes: CLW00_10930 (A0A2T0WHL4)
  L-aspartate + ATP = 4-phospho-L-aspartate + ADP [RHEA:23776]
  L-homoserine + NAD(+) = L-aspartate 4-semialdehyde + NADH + H(+) [RHEA:15757]
  L-homoserine + NADP(+) = L-aspartate 4-semialdehyde + NADPH + H(+) [RHEA:15761]
Step 2 of 3: aspartate-semialdehyde dehydrogenase (EC 1.2.1.11). Genes: asd (CLW00_109167, A0A2T0WHY6)
  L-aspartate 4-semialdehyde + phosphate + NADP(+) = 4-phospho-L-aspartate + NADPH + H(+) [RHEA:24284]

Sub-pathway: L-methionine from L-homocysteine (MetH route)
Step 1 of 1: methionine synthase (EC 2.1.1.13). Genes: CLW00_11169 (A0A2T0WGB2)
  (6S)-5-methyl-5,6,7,8-tetrahydrofolate + L-homocysteine = (6S)-5,6,7,8-tetrahydrofolate + L-methionine [RHEA:11172]

Sub-pathway: O-acetyl-L-homoserine from L-homoserine
Step 1 of 1: homoserine O-acetyltransferase (EC 2.3.1.31). Genes: metXA (CLW00_1235, A0A2T0WBI9)
  L-homoserine + acetyl-CoA = O-acetyl-L-homoserine + CoA [RHEA:13701]

Pathway: L-methionine biosynthesis via de novo pathway (amino-acid biosynthesis) in Mongoliibacter ruber.
